Pyruvate metabolism - Yoonia vestfoldensis
KEGG pathway lvs00620
Organism: Yoonia vestfoldensis (Prokaryotes > Bacteria > Alphaproteobacteria > Yoonia)
Projected from a reference pathway through KEGG orthologs, so not all of it need apply to this organism.
Class: Metabolism > Carbohydrate metabolism

Pyruvate oxidation, pyruvate => acetyl-CoA (module M00307, complete in this genome):
1) Pyruvate + Thiamin diphosphate => 2-(alpha-Hydroxyethyl)thiamine diphosphate. Pyruvate + Thiamin diphosphate <=> 2-(alpha-Hydroxyethyl)thiamine diphosphate + CO2 (R00014, EC 1.2.4.1). Catalysed by pyruvate dehydrogenase E1 component subunit alpha: acoA (LOKVESSMR4R_01693); pyruvate dehydrogenase E1 component subunit beta: bfmBAB (LOKVESSMR4R_01694).
2) 2-(alpha-Hydroxyethyl)thiamine diphosphate + Enzyme N6-(lipoyl)lysine <=> [Dihydrolipoyllysine-residue acetyltransferase] S-acetyldihydrolipoyllysine + Thiamin diphosphate (R03270, EC 1.2.4.1). Catalysed by pyruvate dehydrogenase E1 component subunit alpha: acoA; pyruvate dehydrogenase E1 component subunit beta: bfmBAB.
3) [Dihydrolipoyllysine-residue acetyltransferase] S-acetyldihydrolipoyllysine <=> Acetyl-CoA + Enzyme N6-(dihydrolipoyl)lysine. Acetyl-CoA + Enzyme N6-(dihydrolipoyl)lysine <=> CoA + [Dihydrolipoyllysine-residue acetyltransferase] S-acetyldihydrolipoyllysine (R02569, EC 2.3.1.12). Catalysed by pyruvate dehydrogenase E2 component (dihydrolipoyllysine-residue acetyltransferase): pdhC (LOKVESSMR4R_01695).
* Alternative to steps 1-3: Pyruvate => Acetyl-CoA. Pyruvate + CoA + NAD+ <=> Acetyl-CoA + CO2 + NADH + H+ (R00209, EC 1.2.1.104). Catalysed by pyruvate dehydrogenase E1 component subunit alpha: acoA; pyruvate dehydrogenase E1 component subunit beta: bfmBAB; dihydrolipoyl dehydrogenase: lpd (LOKVESSMR4R_01211), lpd3 (LOKVESSMR4R_02812); pyruvate dehydrogenase E2 component (dihydrolipoyllysine-residue acetyltransferase): pdhC.
4) Enzyme N6-(dihydrolipoyl)lysine <=> Enzyme N6-(lipoyl)lysine. Enzyme N6-(dihydrolipoyl)lysine + NAD+ <=> Enzyme N6-(lipoyl)lysine + NADH + H+ (R07618, EC 1.8.1.4). Catalysed by dihydrolipoyl dehydrogenase: lpd, lpd3.

CAM (Crassulacean acid metabolism), light (module M00169, complete in this genome):
1) (S)-Malate <=> Pyruvate + CO2. (S)-Malate + NADP+ <=> Pyruvate + CO2 + NADPH + H+ (R00216, EC 1.1.1.40). Catalysed by malate dehydrogenase (oxaloacetate-decarboxylating)(NADP+): maeB (LOKVESSMR4R_00498), tme (LOKVESSMR4R_03563).
2) Pyruvate <=> Phosphoenolpyruvate. ATP + Pyruvate + Orthophosphate <=> AMP + Phosphoenolpyruvate + Diphosphate (R00206, EC 2.7.9.1). Catalysed by pyruvate, orthophosphate dikinase: ppdK (LOKVESSMR4R_01034).

Further reactions:
* Acetyl phosphate <=> Acetate. ATP + Acetate <=> ADP + Acetyl phosphate (R00315, EC 2.7.2.1). Catalysed by acetate kinase: ackA (LOKVESSMR4R_02322).
* Oxaloacetate <=> (S)-Malate. (S)-Malate + NAD+ <=> Oxaloacetate + NADH + H+ (R00342, EC 1.1.1.37). Catalysed by malate dehydrogenase: mdh (LOKVESSMR4R_02806).
* Phosphoenolpyruvate => Pyruvate. ATP + Pyruvate <=> ADP + Phosphoenolpyruvate (R00200, EC 2.7.1.40). Catalysed by pyruvate kinase: ttuE (LOKVESSMR4R_00291).
* Acetate <=> Acetyl adenylate. ATP + Acetate <=> Diphosphate + Acetyl adenylate (R00316, EC 6.2.1.1). Catalysed by acetyl-CoA synthetase: acsA (LOKVESSMR4R_03349).
* Acetyl adenylate <=> Acetyl-CoA. Acetyl adenylate + CoA <=> AMP + Acetyl-CoA (R00236, EC 6.2.1.1). Catalysed by acetyl-CoA synthetase: acsA.
* Acetyl-CoA => Acetoacetyl-CoA. 2 Acetyl-CoA <=> CoA + Acetoacetyl-CoA (R00238, EC 2.3.1.9). Catalysed by acetyl-CoA C-acetyltransferase: thlA (LOKVESSMR4R_00300), fadA (LOKVESSMR4R_00509), bktB (LOKVESSMR4R_02347), phbA (LOKVESSMR4R_02966).
* Acetyl-CoA => (S)-Malate. (S)-Malate + CoA <=> Acetyl-CoA + H2O + Glyoxylate (R00472, EC 2.3.3.9). Catalysed by malate synthase: glcB (LOKVESSMR4R_01024).
* Pyruvate => Oxaloacetate. ATP + Pyruvate + HCO3- <=> ADP + Orthophosphate + Oxaloacetate (R00344, EC 6.4.1.1). Catalysed by pyruvate carboxylase: cfiB (LOKVESSMR4R_00983).
* Acetyl-CoA => Malonyl-CoA. ATP + Acetyl-CoA + HCO3- <=> ADP + Orthophosphate + Malonyl-CoA (R00742, EC 6.4.1.2). Catalysed by acetyl-CoA carboxylase, biotin carboxylase subunit: accC (LOKVESSMR4R_02029); acetyl-CoA carboxylase carboxyl transferase subunit alpha: accA (LOKVESSMR4R_02839); acetyl-CoA carboxylase carboxyl transferase subunit beta: accD (LOKVESSMR4R_02944); acetyl-CoA carboxylase biotin carboxyl carrier protein: accB (LOKVESSMR4R_02028).
* Acetyl-CoA => alpha-Isopropylmalate. alpha-Isopropylmalate + CoA <=> Acetyl-CoA + 3-Methyl-2-oxobutanoic acid + H2O (R01213, EC 2.3.3.13). Catalysed by 2-isopropylmalate synthase: leuA (LOKVESSMR4R_00575), cimA (LOKVESSMR4R_01273).
* Oxaloacetate <=> Phosphoenolpyruvate. ATP + Oxaloacetate <=> ADP + Phosphoenolpyruvate + CO2 (R00341, EC 4.1.1.49). Catalysed by phosphoenolpyruvate carboxykinase (ATP): pckA (LOKVESSMR4R_00202).
* Phosphoenolpyruvate => Pyruvate. Nucleoside triphosphate + Pyruvate <=> NDP + Phosphoenolpyruvate (R02320, EC 2.7.1.40). Catalysed by pyruvate kinase: ttuE.
* (S)-Malate <=> Fumarate. (S)-Malate <=> Fumarate + H2O (R01082, EC 4.2.1.2). Catalysed by fumarate hydratase, class II: fumC (LOKVESSMR4R_01342).
* (S)-Lactate => Pyruvate. (S)-Lactate + 2 Ferricytochrome c <=> Pyruvate + 2 Ferrocytochrome c + 2 H+ (R00196, EC 1.1.2.3). Catalysed by L-lactate dehydrogenase (cytochrome): lldD (LOKVESSMR4R_02203).
* Acetaldehyde <=> Acetate. Acetaldehyde + NAD+ + H2O <=> Acetate + NADH + H+ (R00710, EC 1.2.1.3). Catalysed by aldehyde dehydrogenase (NAD+): aldA (LOKVESSMR4R_00351), puuC (LOKVESSMR4R_03658), ald (LOKVESSMR4R_03772).
* Ethanol <=> Acetaldehyde. Ethanol + NAD+ <=> Acetaldehyde + NADH + H+ (R00754, EC 1.1.1.1). Catalysed by S-(hydroxymethyl)glutathione dehydrogenase / alcohol dehydrogenase: flhA (LOKVESSMR4R_02887).
* (R)-S-Lactoylglutathione => (R)-Lactate. (R)-S-Lactoylglutathione + H2O <=> Glutathione + (R)-Lactate (R01736, EC 3.1.2.6). Catalysed by hydroxyacylglutathione hydrolase: gloB (LOKVESSMR4R_03395).
* (R)-Lactaldehyde <=> Methylglyoxal. (R)-Lactaldehyde + NAD+ <=> Methylglyoxal + NADH + H+ (R02527, EC 1.1.1.79). Catalysed by glyoxylate/hydroxypyruvate reductase: ghrA (LOKVESSMR4R_00569).
* (R)-S-Lactoylglutathione <=> Methylglyoxal. (R)-S-Lactoylglutathione <=> Glutathione + Methylglyoxal (R02530, EC 4.4.1.5). Catalysed by lactoylglutathione lyase: gloA (LOKVESSMR4R_02092).

Compounds on the reference map, across all species:
Pyruvate; Acetyl-CoA; Acetate; Oxaloacetate; Succinate; Formate; Thiamin diphosphate; Phosphoenolpyruvate; Malonyl-CoA; Acetaldehyde; Fumarate; (S)-Malate; (S)-Lactate; Acetyl phosphate; (R)-Lactate; Acetoacetyl-CoA; (S)-Lactaldehyde; Ethanol; Methylglyoxal; (R)-Lactaldehyde; (R)-2-Hydroxybutane-1,2,4-tricarboxylate; (R)-2-Ethylmalate; alpha-Isopropylmalate; Acetylenedicarboxylate; (R)-S-Lactoylglutathione; 2-Hydroxyethylenedicarboxylate; 2-(alpha-Hydroxyethyl)thiamine diphosphate; Acetyl adenylate; 2-Propylmalate; Enzyme N6-(lipoyl)lysine; Enzyme N6-(dihydrolipoyl)lysine; [Dihydrolipoyllysine-residue acetyltransferase] S-acetyldihydrolipoyllysine

Modules complete in this genome:
* Pyruvate oxidation, pyruvate => acetyl-CoA (M00307)
* CAM (Crassulacean acid metabolism), light (M00169)

Related pathways:
* Glycolysis / Gluconeogenesis; Citrate cycle (TCA cycle); Fatty acid biosynthesis; Alanine, aspartate and glutamate metabolism; Glycine, serine and threonine metabolism; Valine, leucine and isoleucine biosynthesis; Lysine biosynthesis; Glyoxylate and dicarboxylate metabolism; Propanoate metabolism; Butanoate metabolism; Nicotinate and nicotinamide metabolism
